Organism: Chenopodium quinoa
Source: MapMan bin assignment (MapMan store resource 546)

Component RRP40 (2):
aur62008215-ra, aur62030968-ra

Component RRP41 (2):
aur62004446-ra, aur62023504-ra

Component RRP42 (3):
aur62004701-ra, aur62023617-ra, aur62029701-ra

Component RRP43 (2):
aur62024448-ra, aur62026038-ra

Component RRP45 (4):
aur62009329-ra aur62018231-ra aur62023015-ra aur62037770-ra

Component RRP46 (2):
aur62009295-ra, aur62043392-ra

Component RRP4 (3):
aur62006496-ra, aur62006497-ra, aur62025039-ra

Component CSL4 (2):
aur62000636-ra, aur62006990-ra

Component MTR3/RRP41L (2):
aur62026913-ra, aur62039868-ra

MapMan bin: RNA processing > RNA homeostasis > Exosome complex > EXO9 core complex
Identifier: 16.4.2.1
Parent bin: RNA processing > RNA homeostasis > Exosome complex
Child terms with annotated genes: RNA processing > RNA homeostasis > Exosome complex > EXO9 core complex > component RRP40 (2); RNA processing > RNA homeostasis > Exosome complex > EXO9 core complex > component RRP41 (2); RNA processing > RNA homeostasis > Exosome complex > EXO9 core complex > component RRP42 (3); RNA processing > RNA homeostasis > Exosome complex > EXO9 core complex > component RRP43 (2); RNA processing > RNA homeostasis > Exosome complex > EXO9 core complex > component RRP45 (4); RNA processing > RNA homeostasis > Exosome complex > EXO9 core complex > component RRP46 (2); RNA processing > RNA homeostasis > Exosome complex > EXO9 core complex > component RRP4 (3); RNA processing > RNA homeostasis > Exosome complex > EXO9 core complex > component CSL4 (2); RNA processing > RNA homeostasis > Exosome complex > EXO9 core complex > component MTR3/RRP41L (2)
